Riboflavin biosynthesis in Secundilactobacillus paracollinoides

Class: Cofactor biosynthesis. Proteins placed by automatic annotation (unreviewed entries).

Sub-pathway: 2-hydroxy-3-oxobutyl phosphate from D-ribulose 5-phosphate
Step 1 of 1: 3,4-dihydroxy-2-butanone-4-phosphate synthase (EC 4.1.99.12); GTP cyclohydrolase II (EC 3.5.4.25). Genes: ribA (AYR63_04060, A0A1B2IWH2)
  D-ribulose 5-phosphate = (2S)-2-hydroxy-3-oxobutyl phosphate + formate + H(+) [RHEA:18457]
  GTP + 4 H2O = 2,5-diamino-6-hydroxy-4-(5-phosphoribosylamino)-pyrimidine + formate + 2 phosphate + 3 H(+) [RHEA:23704]

Sub-pathway: 5-amino-6-(D-ribitylamino)uracil from GTP
Step 2 of 4: diaminohydroxyphosphoribosylaminopyrimidine deaminase (EC 3.5.4.26); 5-amino-6-(5-phosphoribosylamino)uracil reductase (EC 1.1.1.193). Genes: AYR63_04050 (A0A1B2IWL0)
  2,5-diamino-6-hydroxy-4-(5-phosphoribosylamino)-pyrimidine + H2O + H(+) = 5-amino-6-(5-phospho-D-ribosylamino)uracil + NH4(+) [RHEA:21868]
  5-amino-6-(5-phospho-D-ribitylamino)uracil + NADP(+) = 5-amino-6-(5-phospho-D-ribosylamino)uracil + NADPH + H(+) [RHEA:17845]

Sub-pathway: riboflavin from 2-hydroxy-3-oxobutyl phosphate and 5-amino-6-(D-ribitylamino)uracil
Step 1 of 2: 6,7-dimethyl-8-ribityllumazine synthase (EC 2.5.1.78). Genes: ribH (AYR63_04065, A0A1B2IWI7)
  (2S)-2-hydroxy-3-oxobutyl phosphate + 5-amino-6-(D-ribitylamino)uracil = 6,7-dimethyl-8-(1-D-ribityl)lumazine + phosphate + 2 H2O + H(+) [RHEA:26152]
